Menaquinone biosynthesis in Scapholeberis mucronata

Class: Quinol/quinone metabolism. Proteins placed by automatic annotation (unreviewed entries).

Other members. Genes: EOG090X094T (A0A4Y7NMB4)
